Organism: Extensimonas vulgaris. Proteins placed by automatic annotation (unreviewed entries).

Sub-pathway: xanthine from guanine
Step 1 of 1: guanine deaminase (EC 3.5.4.3). Genes: DFR45_11131 (A0A369AK79)
  guanine + H2O + H(+) = xanthine + NH4(+) [RHEA:14665]

Pathway: guanine degradation (purine metabolism) in Extensimonas vulgaris.
